MapMan bin: Redox homeostasis > thiol-based redox regulation
Species: Dioscorea dumetorum
Database: MapMan bin assignment (PLAZA 5.0)
Identifier: 10.4
Parent bin: Redox homeostasis
Child terms with annotated genes: Redox homeostasis > thiol-based redox regulation > thioredoxin reductase activities (6); Redox homeostasis > thiol-based redox regulation > peroxiredoxin activities (12); Redox homeostasis > thiol-based redox regulation > thioredoxin activities (35); Redox homeostasis > thiol-based redox regulation > methionine sulfoxide reductase activities (7)

Redox homeostasis > thiol-based redox regulation > thioredoxin reductase activities (6):
- DDU506G0089
- DDU469G0148
- DDU273G0225
- DDU009G0073
- DDU256G0535
- DDU775G0122

Redox homeostasis > thiol-based redox regulation > peroxiredoxin activities (12):
DDU123G0043, DDU165G0032, DDU217G0005, DDU256G0119, DDU256G0326, DDU440G0200, DDU550G0818, DDU556G0129, DDU556G0475, DDU739G0195, DDU771G0008, DDU868G0006

Redox homeostasis > thiol-based redox regulation > thioredoxin activities (35):
- DDU693G0523
- DDU556G0493
- DDU149G0013
- DDU509G0196
- DDU424G0035
- DDU274G0087
- DDU200G0006
- DDU202G0007
- DDU693G0508
- DDU059G0126
- DDU494G0014
- DDU874G0017
- DDU550G0552
- DDU164G0011
- DDU314G0268
- DDU106G0010
- DDU556G0202
- DDU866G0020
- DDU539G0023
- DDU113G0003
- DDU272G0271
- DDU309G0004
- DDU835G0037
- DDU469G0073
- DDU693G0135
- DDU477G0168
- DDU116G0003
- DDU615G0015
- DDU865G0012
- DDU002G0273
- DDU256G0280
- DDU407G0610
- DDU274G0506
- DDU256G0294
- DDU739G0204

Redox homeostasis > thiol-based redox regulation > methionine sulfoxide reductase activities (7):
DDU556G0220, DDU776G0006, DDU512G0301, DDU689G0022, DDU256G0250, DDU286G0013, DDU605G0002
